Pathway: Amino sugar and nucleotide sugar metabolism - Mammaliicoccus sciuri
KEGG pathway sscu00520
Organism: Mammaliicoccus sciuri (Prokaryotes > Bacteria > Bacilli > Mammaliicoccus)
Derived from the reference map by orthology, which does not show that the pathway is active here.
Class: Metabolism > Carbohydrate metabolism

UDP-MurNAc biosynthesis, Fru-6P => UDP-MurNAc (module M00995, complete in this genome)
Step 1: D-Fructose 6-phosphate => D-Glucosamine 6-phosphate. L-Glutamine + D-Fructose 6-phosphate <=> L-Glutamate + D-Glucosamine 6-phosphate (R00768, EC 2.6.1.16). Catalysed by glutamine---fructose-6-phosphate transaminase (isomerizing): glmS (CEP64_01505).
Step 2: D-Glucosamine 6-phosphate <=> alpha-D-Glucosamine 1-phosphate. alpha-D-Glucosamine 1-phosphate <=> D-Glucosamine 6-phosphate (R02060, EC 5.4.2.10). Catalysed by phosphoglucosamine mutase: CEP64_01500.
Step 3: alpha-D-Glucosamine 1-phosphate => N-Acetyl-alpha-D-glucosamine 1-phosphate. Acetyl-CoA + alpha-D-Glucosamine 1-phosphate <=> CoA + N-Acetyl-alpha-D-glucosamine 1-phosphate (R05332, EC 2.3.1.157). Catalysed by bifunctional UDP-N-acetylglucosamine pyrophosphorylase / glucosamine-1-phosphate N-acetyltransferase: glmU (CEP64_11885).
Step 4: N-Acetyl-alpha-D-glucosamine 1-phosphate => UDP-N-acetyl-alpha-D-glucosamine. UTP + N-Acetyl-alpha-D-glucosamine 1-phosphate <=> Diphosphate + UDP-N-acetyl-alpha-D-glucosamine (R00416, EC 2.7.7.23). Catalysed by bifunctional UDP-N-acetylglucosamine pyrophosphorylase / glucosamine-1-phosphate N-acetyltransferase: glmU.
Step 5: UDP-N-acetyl-alpha-D-glucosamine => UDP-N-acetyl-3-(1-carboxyvinyl)-D-glucosamine. Phosphoenolpyruvate + UDP-N-acetyl-alpha-D-glucosamine <=> UDP-N-acetyl-3-(1-carboxyvinyl)-D-glucosamine + Orthophosphate (R00660, EC 2.5.1.7). Catalysed by UDP-N-acetylglucosamine 1-carboxyvinyltransferase: CEP64_02755, murA (CEP64_02880).
Step 6: UDP-N-acetyl-3-(1-carboxyvinyl)-D-glucosamine => UDP-N-acetylmuramate. UDP-N-acetylmuramate + NAD+ <=> UDP-N-acetyl-3-(1-carboxyvinyl)-D-glucosamine + NADH + H+ (R03191, EC 1.3.1.98). Catalysed by UDP-N-acetylmuramate dehydrogenase: murB (CEP64_09735). Alternatively: UDP-N-acetylmuramate + NADP+ <=> UDP-N-acetyl-3-(1-carboxyvinyl)-D-glucosamine + NADPH + H+ (R03192, EC 1.3.1.98). Catalysed by UDP-N-acetylmuramate dehydrogenase: murB.

UDP-Glc biosynthesis, Glc => UDP-Glc (module M00549, complete in this genome)
Step 1: alpha-D-Glucose => alpha-D-Glucose 6-phosphate. ATP + alpha-D-Glucose <=> ADP + alpha-D-Glucose 6-phosphate (R01786, EC 2.7.1.2). Catalysed by glucokinase: CEP64_05570.
Step 2: alpha-D-Glucose 6-phosphate <=> D-Glucose 1-phosphate. D-Glucose 1-phosphate <=> alpha-D-Glucose 6-phosphate (R00959, EC 5.4.2.2). Catalysed by phosphoglucomutase: CEP64_10605.
Step 3: D-Glucose 1-phosphate <=> UDP-glucose. UTP + D-Glucose 1-phosphate <=> Diphosphate + UDP-glucose (R00289, EC 2.7.7.9). Catalysed by UTP--glucose-1-phosphate uridylyltransferase: galU (CEP64_10610).

Further reactions
  D-Fructose 6-phosphate <=> D-Mannose 6-phosphate. D-Mannose 6-phosphate <=> D-Fructose 6-phosphate (R00772, EC 5.3.1.8). Catalysed by mannose-6-phosphate isomerase: manA (CEP64_02535).
  UDP-glucose <=> UDP-alpha-D-galactose (R00291, EC 5.1.3.2). Catalysed by UDP-glucose 4-epimerase: CEP64_10595.
  D-Glucosamine 6-phosphate => D-Fructose 6-phosphate. D-Glucosamine 6-phosphate + H2O <=> D-Fructose 6-phosphate + Ammonia (R00765, EC 3.5.99.6). Catalysed by glucosamine-6-phosphate deaminase: nagB (CEP64_11425).
  UDP-N-acetyl-alpha-D-glucosamine <=> UDP-N-acetyl-D-mannosamine (R00420, EC 5.1.3.14). Catalysed by UDP-N-acetylglucosamine 2-epimerase (non-hydrolysing): CEP64_02825.
  N-Acetyl-D-mannosamine 6-phosphate <=> N-Acetyl-D-glucosamine 6-phosphate. N-Acetyl-D-glucosamine 6-phosphate <=> N-Acetyl-D-mannosamine 6-phosphate (R02087, EC 5.1.3.9). Catalysed by N-acylglucosamine-6-phosphate 2-epimerase: CEP64_11430.
  N-Acetyl-D-glucosamine 6-phosphate => D-Glucosamine 6-phosphate. N-Acetyl-D-glucosamine 6-phosphate + H2O <=> D-Glucosamine 6-phosphate + Acetate (R02059, EC 3.5.1.25). Catalysed by N-acetylglucosamine-6-phosphate deacetylase: nagA (CEP64_04015).
  N-Acetyl-D-glucosamine => N-Acetyl-D-glucosamine 6-phosphate. Protein N(pi)-phospho-L-histidine + N-Acetyl-D-glucosamine <=> Protein histidine + N-Acetyl-D-glucosamine 6-phosphate (R05199, EC 2.7.1.193). Catalysed by sugar PTS system EIIA component: CEP64_06200; N-acetylglucosamine PTS system EIICBA or EIICB component: CEP64_10885.
  N-Acetylmuramate => N-Acetylmuramic acid 6-phosphate. N-Acetylmuramate + Protein N(pi)-phospho-L-histidine <=> N-Acetylmuramic acid 6-phosphate + Protein histidine (R08559, EC 2.7.1.192). Catalysed by sugar PTS system EIIA component: CEP64_06200.
  alpha-D-Glucose 6-phosphate <=> beta-D-Fructose 6-phosphate (R02740, EC 5.3.1.9). Catalysed by glucose-6-phosphate isomerase: CEP64_08875.
  alpha-D-Glucose 6-phosphate <=> D-Fructose 6-phosphate (R13199, EC 5.3.1.9). Catalysed by glucose-6-phosphate isomerase: CEP64_08875.
  D-Mannose => D-Mannose 6-phosphate. Protein N(pi)-phospho-L-histidine + D-Mannose <=> Protein histidine + D-Mannose 6-phosphate (R02630, EC 2.7.1.191). Catalysed by mannose PTS system EIIA component: CEP64_00680; mannose PTS system EIIC component: CEP64_00670; mannose PTS system EIID component: CEP64_00675.
  D-Fructose => D-Fructose 6-phosphate. ATP + D-Fructose <=> ADP + D-Fructose 6-phosphate (R00760, EC 2.7.1.4). Catalysed by fructokinase: CEP64_01765.
  D-Glucose => alpha-D-Glucose 6-phosphate. Protein N(pi)-phospho-L-histidine + D-Glucose <=> Protein histidine + alpha-D-Glucose 6-phosphate (R02738, EC 2.7.1.199). Catalysed by sugar PTS system EIIA component: CEP64_06200; maltose/glucose PTS system EIICB component: CEP64_07115, CEP64_11435; glucose PTS system EIICBA or EIICB component: CEP64_06560.

Compounds on the reference map, across all species
UDP-glucose; D-Glucose; UDP-N-acetyl-alpha-D-glucosamine; UDP-alpha-D-galactose; D-Fructose 6-phosphate; D-Fructose; GDP-mannose; D-Glucose 1-phosphate; CMP-N-acetylneuraminate; N-Acetyl-D-glucosamine; D-Mannose; UDP-glucuronate; D-Xylose; UDP-D-xylose; D-Glucuronate; UDP-N-acetyl-D-galactosamine; D-Arabinose; L-Arabinose; alpha-D-Glucose; N-Acetylneuraminate; D-Mannose 6-phosphate; GDP-L-fucose; D-Glucosamine; D-Galacturonate; D-Glucosamine 6-phosphate; N-Acetyl-D-glucosamine 6-phosphate; GDP-glucose; alpha-D-Galactose 1-phosphate; Chitin; ADP-glucose; CDP-glucose; UDP-D-galacturonate; D-Mannose 1-phosphate; N-Acetyl-D-mannosamine; alpha-D-Glucose 6-phosphate; Pectin; Chitosan; UDP-L-arabinose; GDP-D-mannuronate; alpha-D-Galactose; Ferricytochrome b5; Ferrocytochrome b5; L-Fucose; UDP-N-acetylmuramate; N-Acetyl-D-galactosamine; UDP-N-acetyl-D-mannosamine; CDP-4-dehydro-6-deoxy-D-glucose; GDP-4-dehydro-6-deoxy-D-mannose; UDP-apiose; Chitobiose; CDP-abequose; UDP-L-rhamnose; GDP-L-galactose; 1,4-beta-D-Xylan; Arabinan; N-Acetylmuramate; GDP-6-deoxy-D-talose; L-Fucose 1-phosphate; GDP-6-deoxy-D-mannose; N-Glycoloyl-neuraminate; CDP-3,6-dideoxy-D-glucose; CDP-3,6-dideoxy-D-mannose; CMP-N-glycoloylneuraminate; UDP-alpha-D-galactofuranose; beta-L-Arabinose 1-phosphate; 1-Phospho-alpha-D-galacturonate; UDP-4-dehydro-6-deoxy-D-glucose; N-Acetyl-D-mannosamine 6-phosphate; CDP-4-dehydro-3,6-dideoxy-D-glucose; N-Acetyl-alpha-D-glucosamine 1-phosphate; UDP-N-acetyl-2-amino-2-deoxy-D-glucuronate; UDP-2-acetamido-4-dehydro-2,6-dideoxyglucose; UDP-2-acetamido-4-amino-2,4,6-trideoxy-alpha-D-glucose; UDP-N-acetyl-3-(1-carboxyvinyl)-D-glucosamine; D-Glucuronate 1-phosphate; D-Glucosaminide; alpha-D-Glucosamine 1-phosphate; UDP-N-acetyl-D-mannosaminouronate; N-Acetylneuraminate 9-phosphate; D-Galactosamine 6-phosphate; UDP-6-sulfoquinovose; UDP-N-acetyl-D-galactosaminuronic acid; GDP-L-gulose; UDP-L-Ara4N; UDP-L-Ara4FN; UDP-L-Ara4O; Undecaprenyl phosphate alpha-L-Ara4FN; Undecaprenyl phosphate alpha-L-Ara4N; alpha-D-Arabinopyranose 1-phosphate; N-Acetylmuramic acid 6-phosphate; GDP-D-arabinopyranose; CDP-4-dehydro-3,6-dideoxy-D-glucose epimer; CDP-ascarylose; UDP-4-keto-rhamnose; N-Acetyl-alpha-D-galactosamine 1-phosphate; UDP-L-arabinofuranose; UDP-2,3-diacetamido-2,3-dideoxy-alpha-D-glucuronate; UDP-2,3-diacetamido-2,3-dideoxy-alpha-D-mannuronate; 1,6-Anhydro-N-acetyl-beta-muramate; UDP-2-acetamido-2,6-dideoxy-beta-L-arabino-hexos-4-ulose; UDP-4-amino-4,6-dideoxy-N-acetyl-beta-L-altrosamine; UDP-2,4-bis(acetamido)-2,4,6-trideoxy-beta-L-altropyranose; 2,4-Bis(acetamido)-2,4,6-trideoxy-beta-L-altropyranose; Pseudaminic acid; CMP-pseudaminic acid; UDP-N,N'-diacetylbacillosamine; UDP-2-acetamido-3-amino-2,3-dideoxy-alpha-D-glucuronate; UDP-2-acetamido-2-deoxy-alpha-D-ribo-hex-3-uluronate; N,N'-Diacetyllegionaminate; CMP-N,N'-diacetyllegionaminate; 2,4-Diacetamido-2,4,6-trideoxy-D-mannopyranose; GDP-4-amino-4,6-dideoxy-alpha-D-mannose; GDP-4-acetamido-4,6-dideoxy-alpha-D-mannose; 3-Deoxy-D-glycero-D-galacto-non-2-ulopyranosonate; N-Acetylmuramic acid alpha-1-phosphate; 3-Deoxy-D-glycero-D-galacto-non-2-ulopyranosonate 9-phosphate; CMP-3-deoxy-D-glycero-D-galacto-non-2-ulopyranosonate; alpha-D-Galactosamine 1-phosphate

Modules complete in this genome
  UDP-Glc biosynthesis, Glc => UDP-Glc (M00549)
  UDP-GlcNAc biosynthesis, prokaryotes, Fru-6P => UDP-GlcNAc (M00909)
  UDP-MurNAc biosynthesis, Fru-6P => UDP-MurNAc (M00995)

Related pathways
  Glycolysis / Gluconeogenesis; Pentose and glucuronate interconversions; Fructose and mannose metabolism; Galactose metabolism; Ascorbate and aldarate metabolism; Starch and sucrose metabolism; Peptidoglycan biosynthesis
